A KEGG organism pathway
Organism: Siansivirga zeaxanthinifaciens (Prokaryotes > Bacteria > Bacteroidota > Siansivirga)
Projected from a reference pathway through KEGG orthologs, so not all of it need apply to this organism.
Only part of this genome's gene assignments is listed here.

Reaction sequence 1
1. D-Fructose 6-phosphate <=> D-Mannose 6-phosphate. D-Mannose 6-phosphate <=> D-Fructose 6-phosphate (R00772, EC 5.3.1.8). Catalysed by mannose-6-phosphate isomerase: AW14_06930.
2. D-Mannose 6-phosphate <=> D-Mannose 1-phosphate (R01818, EC 5.4.2.8). Catalysed by phosphomannomutase: AW14_12310.
3. D-Mannose 1-phosphate <=> GDP-mannose. GTP + D-Mannose 1-phosphate <=> Diphosphate + GDP-mannose (R00885, EC 2.7.7.13). Catalysed by mannose-1-phosphate guanylyltransferase: AW14_01440.

Reaction sequence 2
1. alpha-D-Galactose => alpha-D-Galactose 1-phosphate. ATP + alpha-D-Galactose <=> ADP + alpha-D-Galactose 1-phosphate (R01092, EC 2.7.1.6). Catalysed by galactokinase: AW14_10445.
2. alpha-D-Galactose 1-phosphate <=> UDP-alpha-D-galactose. UDP-glucose + alpha-D-Galactose 1-phosphate <=> D-Glucose 1-phosphate + UDP-alpha-D-galactose (R00955, EC 2.7.7.12). Catalysed by UDPglucose--hexose-1-phosphate uridylyltransferase: AW14_10440.

Reaction sequence 3 (genes listed for only part of it)
1. D-Fructose 6-phosphate => D-Glucosamine 6-phosphate. L-Glutamine + D-Fructose 6-phosphate <=> L-Glutamate + D-Glucosamine 6-phosphate (R00768, EC 2.6.1.16). Catalysed by glutamine---fructose-6-phosphate transaminase (isomerizing): AW14_02790.
2. D-Glucosamine 6-phosphate <=> alpha-D-Glucosamine 1-phosphate. Reaction R02060.
3. alpha-D-Glucosamine 1-phosphate => N-Acetyl-alpha-D-glucosamine 1-phosphate. Reaction R05332.
4. N-Acetyl-alpha-D-glucosamine 1-phosphate => UDP-N-acetyl-alpha-D-glucosamine. Reaction R00416.
5. UDP-N-acetyl-alpha-D-glucosamine => UDP-N-acetyl-3-(1-carboxyvinyl)-D-glucosamine. Phosphoenolpyruvate + UDP-N-acetyl-alpha-D-glucosamine <=> UDP-N-acetyl-3-(1-carboxyvinyl)-D-glucosamine + Orthophosphate (R00660, EC 2.5.1.7). Catalysed by UDP-N-acetylglucosamine 1-carboxyvinyltransferase: AW14_09860.
6. UDP-N-acetyl-3-(1-carboxyvinyl)-D-glucosamine => UDP-N-acetylmuramate. UDP-N-acetylmuramate + NAD+ <=> UDP-N-acetyl-3-(1-carboxyvinyl)-D-glucosamine + NADH + H+ (R03191, EC 1.3.1.98). Catalysed by UDP-N-acetylmuramate dehydrogenase: AW14_08485. Alternatively: UDP-N-acetylmuramate + NADP+ <=> UDP-N-acetyl-3-(1-carboxyvinyl)-D-glucosamine + NADPH + H+ (R03192, EC 1.3.1.98). Catalysed by UDP-N-acetylmuramate dehydrogenase: AW14_08485.

Further reactions
- 1,6-Anhydro-N-acetyl-beta-muramate => N-Acetylmuramic acid 6-phosphate. ATP + 1,6-Anhydro-N-acetyl-beta-muramate + H2O <=> ADP + N-Acetylmuramic acid 6-phosphate (R12755, EC 2.7.1.170). Catalysed by anhydro-N-acetylmuramic acid kinase: AW14_01535.
- alpha-D-Glucose 6-phosphate <=> D-Glucose 1-phosphate. D-Glucose 1-phosphate <=> alpha-D-Glucose 6-phosphate (R00959, EC 5.4.2.2). Catalysed by phosphoglucomutase: AW14_07365.
- UDP-glucose => UDP-glucuronate. UDP-glucose + H2O + 2 NAD+ <=> UDP-glucuronate + 2 NADH + 2 H+ (R00286, EC 1.1.1.22). Catalysed by UDPglucose 6-dehydrogenase: AW14_03645.
- UDP-glucose <=> UDP-alpha-D-galactose (R00291, EC 5.1.3.2). Catalysed by UDP-glucose 4-epimerase: AW14_05825.
- UDP-N-acetyl-alpha-D-glucosamine <=> UDP-N-acetyl-D-galactosamine (R00418, EC 5.1.3.7). Catalysed by UDP-N-acetylglucosamine/UDP-N-acetyl-alpha-D-glucosaminouronate 4-epimerase: AW14_12125.
- Chitobiose => N-Acetyl-D-glucosamine. Chitobiose + H2O <=> 2 N-Acetyl-D-glucosamine (R00022, EC 3.2.1.52). Catalysed by beta-N-acetylhexosaminidase: AW14_11460.
- N-Acetylmuramic acid 6-phosphate <=> N-Acetyl-D-glucosamine 6-phosphate. (R)-Lactate + N-Acetyl-D-glucosamine 6-phosphate <=> N-Acetylmuramic acid 6-phosphate + H2O (R08555, EC 4.2.1.126). Catalysed by N-acetylmuramic acid 6-phosphate etherase: AW14_14000.
- alpha-D-Glucose 6-phosphate <=> beta-D-Fructose 6-phosphate (R02740, EC 5.3.1.9). Catalysed by glucose-6-phosphate isomerase: pgi (AW14_02690).
- alpha-D-Glucose 6-phosphate <=> D-Fructose 6-phosphate (R13199, EC 5.3.1.9). Catalysed by glucose-6-phosphate isomerase: pgi.
- D-Glucose 1-phosphate <=> ADP-glucose. ATP + D-Glucose 1-phosphate <=> Diphosphate + ADP-glucose (R00948, EC 2.7.7.27). Catalysed by glucose-1-phosphate adenylyltransferase: glgC (AW14_04985).
- D-Glucose 1-phosphate => dTDP-glucose. dTTP + D-Glucose 1-phosphate <=> Diphosphate + dTDP-glucose (R02328, EC 2.7.7.24). Catalysed by glucose-1-phosphate thymidylyltransferase: AW14_03480, AW14_03710.
- 1,4-beta-D-Xylan => D-Xylose. D-Xylose + 1,4-beta-D-Xylan <=> 1,4-beta-D-Xylan + H2O (R01433, EC 3.2.1.37). Catalysed by xylan 1,4-beta-xylosidase: AW14_13365.
- D-Fructose => D-Fructose 6-phosphate. ATP + D-Fructose <=> ADP + D-Fructose 6-phosphate (R00760, EC 2.7.1.4). Catalysed by fructokinase: AW14_05425.

Name of this pathway: Amino sugar and nucleotide sugar metabolism - Siansivirga zeaxanthinifaciens
KEGG pathway sze00520
Class: Metabolism > Glycan biosynthesis and metabolism

Modules complete in this genome
- UDP-Gal biosynthesis, Gal => UDP-Gal (M00554)
- GDP-Man biosynthesis, Fru-6P => GDP-Man (M01000)
